Organism: Thalassolituus maritimus. Proteins placed by automatic annotation (unreviewed entries).

Member: dTDP-4-dehydrorhamnose reductase (EC 1.1.1.133). Genes: SAMN05421686_10265 (A0A1N7JJR1), SAMN05421686_10579 (A0A1N7MBL3)
  dTDP-beta-L-rhamnose + NADP(+) = dTDP-4-dehydro-beta-L-rhamnose + NADPH + H(+) [RHEA:21796]

Pathway: dTDP-L-rhamnose biosynthesis (carbohydrate biosynthesis) in Thalassolituus maritimus.
